ecModel_batch_improved (Yeast-Species-GEMs, ec_Naumovozyma_castellii_GEM): Gluconeogenesis
Organism: Naumovozyma castellii
132 reactions and 54 genes.

1. 3-methyl-2-oxobutanoate decarboxylase (r_0062), EC 4.1.1.-, 4.1.1.1, 4.1.1.43, 4.1.1.74
   3-methyl-2-oxobutanoate + H+ => CO2 + isobutyraldehyde  (cytoplasm)
   Genes: G0VDV7_NAUCC or G0VDV7_NAUCC or NCAS0A14240 [G0V932_NAUCC] or Naumovozyma_castellii@Seq_4084 or G0V666_NAUCC

2. aldehyde dehydrogenase (isobutyl alcohol, NADP) (r_0184), EC 1.1.1.2
   H+ + isobutyraldehyde + NADPH => isobutanol + NADP(+)  (cytoplasm)
   Genes: NCAS0C03020 [G0VCT2_NAUCC] or NCAS0D01220 [G0VDR4_NAUCC]

3. aldehyde dehydrogenase (acetaldehyde, NADP) (r_0173), EC 1.2.1.4
   acetaldehyde + H2O + NADP(+) => acetate + 2 H+ + NADPH  (cytoplasm)
   Genes: G0VCK2_NAUCC or G0VJM5_NAUCC or G0VFZ0_NAUCC

4. acetyl-CoA synthetase (arm) (arm_r_0112)
   acetate + ATP + CoA => pmet_r_0112  (cytoplasm)
   Genes: G0V773_NAUCC or NCAS0C03040 [G0VCT4_NAUCC] or NCAS0B03240 [G0VBT2_NAUCC]

5. acetyl-CoA synthetase (No1) (r_0112No1)
   pmet_r_0112 + 4.1708e-06 prot_G0V773 => acetyl-CoA + AMP + diphosphate  (cytoplasm)
   Genes: G0V773_NAUCC

6. acetyl-CoA synthetase (No2) (r_0112No2)
   pmet_r_0112 + 4.1708e-06 prot_G0VCT4 => acetyl-CoA + AMP + diphosphate  (cytoplasm)
   Genes: NCAS0C03040 [G0VCT4_NAUCC]

7. acetyl-CoA synthetase (No3) (r_0112No3)
   pmet_r_0112 + 4.1708e-06 prot_G0VBT2 => acetyl-CoA + AMP + diphosphate  (cytoplasm)
   Genes: NCAS0B03240 [G0VBT2_NAUCC]

8. aldehyde dehydrogenase (indole-3-acetaldehyde, NADP) (r_0177), EC 1.2.1.4
   H2O + indol-3-ylacetaldehyde + NADP(+) => 2 H+ + indole-3-acetate + NADPH  (cytoplasm)
   Genes: G0VCK2_NAUCC or G0VJM5_NAUCC or G0VFZ0_NAUCC

9. aldehyde dehydrogenase (isobutyl alcohol, NAD) (arm) (arm_r_0182)
   H+ + isobutyraldehyde + NADH => pmet_r_0182  (cytoplasm)
   Genes: G0V924_NAUCC or G0VK69_NAUCC or G0V788_NAUCC or G0VK69_NAUCC

10. aldehyde dehydrogenase (isobutyl alcohol, NAD) (No1) (r_0182No1)
   8.0515e-06 prot_G0V924 + pmet_r_0182 => isobutanol + NAD  (cytoplasm)
   Genes: G0V924_NAUCC

11. aldehyde dehydrogenase (isobutyl alcohol, NAD) (No2) (r_0182No2)
   8.0515e-06 prot_G0VK69 + pmet_r_0182 => isobutanol + NAD  (cytoplasm)
   Genes: G0VK69_NAUCC

12. aldehyde dehydrogenase (isobutyl alcohol, NAD) (No3) (r_0182No3)
   8.0515e-06 prot_G0V788 + pmet_r_0182 => isobutanol + NAD  (cytoplasm)
   Genes: G0V788_NAUCC

13. 3-methyl-2-oxopentanoate decarboxylase (r_0064), EC 4.1.1.-, 4.1.1.1, 4.1.1.43, 4.1.1.74
   (S)-3-methyl-2-oxopentanoate + H+ => 2-methylbutanal + CO2  (cytoplasm)
   Genes: G0VDV7_NAUCC or G0VDV7_NAUCC or NCAS0A14240 [G0V932_NAUCC] or Naumovozyma_castellii@Seq_4084 or G0V666_NAUCC

14. aldehyde dehydrogenase (2-methylbutanol, NADP) (r_0168), EC 1.1.1.-, 1.1.1.2
   2-methylbutanal + H+ + NADPH => 2-methylbutanol + NADP(+)  (cytoplasm)
   Genes: NCAS0C03020 [G0VCT2_NAUCC] or NCAS0D01220 [G0VDR4_NAUCC] or G0VJ37_NAUCC

15. aldehyde dehydrogenase (2-methylbutanol, NAD) (arm) (arm_r_0166)
   2-methylbutanal + H+ + NADH => pmet_r_0166  (cytoplasm)
   Genes: G0V924_NAUCC or G0VK69_NAUCC or G0V788_NAUCC or G0VK69_NAUCC

16. aldehyde dehydrogenase (2-methylbutanol, NAD) (No1) (r_0166No1)
   pmet_r_0166 + 8.0515e-06 prot_G0V924 => 2-methylbutanol + NAD  (cytoplasm)
   Genes: G0V924_NAUCC

17. aldehyde dehydrogenase (2-methylbutanol, NAD) (No2) (r_0166No2)
   pmet_r_0166 + 8.0515e-06 prot_G0VK69 => 2-methylbutanol + NAD  (cytoplasm)
   Genes: G0VK69_NAUCC

18. aldehyde dehydrogenase (2-methylbutanol, NAD) (No3) (r_0166No3)
   pmet_r_0166 + 8.0515e-06 prot_G0V788 => 2-methylbutanol + NAD  (cytoplasm)
   Genes: G0V788_NAUCC

19. 4-methyl-2-oxopentanoate decarboxylase (r_0072), EC 4.1.1.-
   4-methyl-2-oxopentanoate + H+ => 3-methylbutanal + CO2  (cytoplasm)
   Genes: G0VDV7_NAUCC or G0VDV7_NAUCC or NCAS0A14240 [G0V932_NAUCC] or Naumovozyma_castellii@Seq_4084 or G0V666_NAUCC

20. aldehyde dehydrogenase (isoamyl alcohol, NADP) (r_0181), EC 1.1.1.2
   3-methylbutanal + H+ + NADPH => isoamylol + NADP(+)  (cytoplasm)
   Genes: NCAS0C03020 [G0VCT2_NAUCC] or NCAS0D01220 [G0VDR4_NAUCC]

21. aldehyde dehydrogenase (isoamyl alcohol, NAD) (arm) (arm_r_0179)
   3-methylbutanal + H+ + NADH => pmet_r_0179  (cytoplasm)
   Genes: G0V924_NAUCC or G0VK69_NAUCC or G0V788_NAUCC or G0VK69_NAUCC

22. aldehyde dehydrogenase (isoamyl alcohol, NAD) (No1) (r_0179No1)
   8.0515e-06 prot_G0V924 + pmet_r_0179 => isoamylol + NAD  (cytoplasm)
   Genes: G0V924_NAUCC

23. aldehyde dehydrogenase (isoamyl alcohol, NAD) (No2) (r_0179No2)
   8.0515e-06 prot_G0VK69 + pmet_r_0179 => isoamylol + NAD  (cytoplasm)
   Genes: G0VK69_NAUCC

24. aldehyde dehydrogenase (isoamyl alcohol, NAD) (No3) (r_0179No3)
   8.0515e-06 prot_G0V788 + pmet_r_0179 => isoamylol + NAD  (cytoplasm)
   Genes: G0V788_NAUCC

25. mitochondrial alcohol dehydrogenase (r_0165), EC 1.1.1.1
   acetaldehyde + H+ + NADH => ethanol + NAD  (mitochondrion)
   Genes: G0VK69_NAUCC or G0V788_NAUCC or G0VK69_NAUCC

26. aldehyde dehydrogenase (2-methylbutanol, NAD) (r_0167), EC 1.1.1.1
   2-methylbutanal + H+ + NADH => 2-methylbutanol + NAD  (mitochondrion)
   Genes: G0VK69_NAUCC or G0V788_NAUCC or G0VK69_NAUCC

27. aldehyde dehydrogenase (2-phenylethanol, NAD) (r_0170), EC 1.1.1.1
   H+ + NADH + phenylacetaldehyde => 2-phenylethanol + NAD  (mitochondrion)
   Genes: G0VK69_NAUCC or G0V788_NAUCC or G0VK69_NAUCC

28. aldehyde dehydrogenase (2-phenylethanol, NADP) (r_0171), EC 1.1.1.2
   H+ + NADPH + phenylacetaldehyde => 2-phenylethanol + NADP(+)  (cytoplasm)
   Genes: NCAS0C03020 [G0VCT2_NAUCC] or NCAS0D01220 [G0VDR4_NAUCC]

29. aldehyde dehydrogenase (3-aminopropanal, NAD) (r_0172), EC 1.2.1.3
   3-aminopropanal + H2O + NAD => beta-alanine + 2 H+ + NADH  (cytoplasm)
   Genes: G0VGL4_NAUCC or G0VDN2_NAUCC

30. aldehyde dehydrogenase (acetylaldehyde, NAD) (r_0174), EC 1.2.1.5
   acetaldehyde + H2O + NAD => acetate + 2 H+ + NADH  (mitochondrion)
   Genes: G0VCK2_NAUCC or G0VJM5_NAUCC or G0VFZ0_NAUCC

31. acetyl-CoA synthetase (arm) (arm_r_0113)
   acetate + ATP + CoA => pmet_r_0113  (mitochondrion)
   Genes: G0V773_NAUCC or NCAS0C03040 [G0VCT4_NAUCC] or NCAS0B03240 [G0VBT2_NAUCC]

32. acetyl-CoA synthetase (No1) (r_0113No1)
   4.1708e-06 prot_G0V773 [cytoplasm] + pmet_r_0113 [mitochondrion] => acetyl-CoA [mitochondrion] + AMP [mitochondrion] + diphosphate [mitochondrion]
   Genes: G0V773_NAUCC

33. acetyl-CoA synthetase (No2) (r_0113No2)
   4.1708e-06 prot_G0VCT4 [cytoplasm] + pmet_r_0113 [mitochondrion] => acetyl-CoA [mitochondrion] + AMP [mitochondrion] + diphosphate [mitochondrion]
   Genes: NCAS0C03040 [G0VCT4_NAUCC]

34. acetyl-CoA synthetase (No3) (r_0113No3)
   4.1708e-06 prot_G0VBT2 [cytoplasm] + pmet_r_0113 [mitochondrion] => acetyl-CoA [mitochondrion] + AMP [mitochondrion] + diphosphate [mitochondrion]
   Genes: NCAS0B03240 [G0VBT2_NAUCC]

35. aldehyde dehydrogenase (acetylaldehyde, NADP) (r_0175), EC 1.2.1.5
   acetaldehyde + H2O + NADP(+) => acetate + 2 H+ + NADPH  (mitochondrion)
   Genes: G0VCK2_NAUCC or G0VJM5_NAUCC or G0VFZ0_NAUCC

36. aldehyde dehydrogenase (indole-3-acetaldehyde, NAD) (r_0176), EC 1.2.1.5
   H2O + indol-3-ylacetaldehyde + NAD => 2 H+ + indole-3-acetate + NADH  (mitochondrion)
   Genes: G0VCK2_NAUCC or G0VJM5_NAUCC or G0VFZ0_NAUCC

37. aldehyde dehydrogenase (indole-3-acetaldehyde, NADP) (r_0178), EC 1.2.1.5
   H2O + indol-3-ylacetaldehyde + NADP(+) => 2 H+ + indole-3-acetate + NADPH  (mitochondrion)
   Genes: G0VCK2_NAUCC or G0VJM5_NAUCC or G0VFZ0_NAUCC

38. aldehyde dehydrogenase (isoamyl alcohol, NAD) (r_0180), EC 1.1.1.1
   3-methylbutanal + H+ + NADH => isoamylol + NAD  (mitochondrion)
   Genes: G0VK69_NAUCC or G0V788_NAUCC or G0VK69_NAUCC

39. aldehyde dehydrogenase (isobutyl alcohol, NAD) (r_0183), EC 1.1.1.1
   H+ + isobutyraldehyde + NADH => isobutanol + NAD  (mitochondrion)
   Genes: G0VK69_NAUCC or G0V788_NAUCC or G0VK69_NAUCC

40. aldehyde dehydrogenase (phenylacetaldehyde, NAD) (r_0185), EC 1.2.1.3
   H2O + NAD + phenylacetaldehyde => 2 H+ + NADH + phenylacetic acid  (cytoplasm)
   Genes: G0VDN2_NAUCC

41. aldehyde dehydrogenase (tryptophol, NAD) (r_0187), EC 1.1.1.1
   H+ + indol-3-ylacetaldehyde + NADH => NAD + tryptophol  (mitochondrion)
   Genes: G0VK69_NAUCC or G0V788_NAUCC or G0VK69_NAUCC

42. Aminobutyraldehyde dehydrogenase (r_0201), EC 1.2.1.5
   4-aminobutanal + H2O + NAD => gamma-aminobutyrate + 2 H+ + NADH  (mitochondrion)
   Genes: G0VCK2_NAUCC or G0VJM5_NAUCC or G0VFZ0_NAUCC

43. indole-3-pyruvate decarboxylase (r_0567), EC 4.1.1.-, 4.1.1.1, 4.1.1.43, 4.1.1.74
   H+ + indole-3-pyruvate => CO2 + indol-3-ylacetaldehyde  (cytoplasm)
   Genes: G0VDV7_NAUCC or G0VDV7_NAUCC or NCAS0A14240 [G0V932_NAUCC] or Naumovozyma_castellii@Seq_4084 or G0V666_NAUCC

44. aldehyde dehydrogenase (tryptophol, NAD) (arm) (arm_r_0186)
   H+ + indol-3-ylacetaldehyde + NADH => pmet_r_0186  (cytoplasm)
   Genes: G0V924_NAUCC or G0VK69_NAUCC or G0V788_NAUCC or G0VK69_NAUCC

45. aldehyde dehydrogenase (tryptophol, NAD) (No1) (r_0186No1)
   8.0515e-06 prot_G0V924 + pmet_r_0186 => NAD + tryptophol  (cytoplasm)
   Genes: G0V924_NAUCC

46. aldehyde dehydrogenase (tryptophol, NAD) (No2) (r_0186No2)
   8.0515e-06 prot_G0VK69 + pmet_r_0186 => NAD + tryptophol  (cytoplasm)
   Genes: G0VK69_NAUCC

47. aldehyde dehydrogenase (tryptophol, NAD) (No3) (r_0186No3)
   8.0515e-06 prot_G0V788 + pmet_r_0186 => NAD + tryptophol  (cytoplasm)
   Genes: G0V788_NAUCC

48. phosphoenolpyruvate carboxykinase (r_0884), EC 4.1.1.49
   ATP + oxaloacetate => ADP + CO2 + phosphoenolpyruvate  (cytoplasm)
   Genes: G0V5Y5_NAUCC

49. enolase (reversible) (r_0366_REV), EC 4.2.1.11
   H2O + phosphoenolpyruvate => 2-phospho-D-glyceric acid  (cytoplasm)
   Genes: NCAS0C05630 [G0VDJ1_NAUCC] or G0VDS4_NAUCC

50. enolase (r_0366), EC 4.2.1.11
   2-phospho-D-glyceric acid => H2O + phosphoenolpyruvate  (cytoplasm)
   Genes: NCAS0C05630 [G0VDJ1_NAUCC] or G0VDS4_NAUCC

51. pyruvate kinase (arm) (arm_r_0962)
   ADP + H+ + phosphoenolpyruvate => pmet_r_0962  (cytoplasm)
   Genes: KPYK_NAUCC or NCAS0E02380 [G0VFP1_NAUCC]

52. pyruvate kinase (No1) (r_0962No1)
   pmet_r_0962 + 1.1973e-06 prot_Q875Z9 => ATP + pyruvate  (cytoplasm)
   Genes: KPYK_NAUCC

53. pyruvate decarboxylase (r_0959), EC 4.1.1.-, 4.1.1.1, 4.1.1.43, 4.1.1.74
   H+ + pyruvate => acetaldehyde + CO2  (cytoplasm)
   Genes: G0VDV7_NAUCC or G0VDV7_NAUCC or NCAS0A14240 [G0V932_NAUCC] or Naumovozyma_castellii@Seq_4084 or G0V666_NAUCC

54. acetaldehyde condensation (r_0095), EC 4.1.1.-, 4.1.1.1, 4.1.1.43, 4.1.1.74
   2 acetaldehyde => (R)-acetoin  (cytoplasm)
   Genes: G0VDV7_NAUCC or G0VDV7_NAUCC or NCAS0A14240 [G0V932_NAUCC] or Naumovozyma_castellii@Seq_4084 or G0V666_NAUCC

55. pyruvate decarboxylase (acetoin-forming) (r_0960), EC 4.1.1.-, 4.1.1.1, 4.1.1.43, 4.1.1.74
   acetaldehyde + H+ + pyruvate => (R)-acetoin + CO2  (cytoplasm)
   Genes: G0VDV7_NAUCC or G0VDV7_NAUCC or NCAS0A14240 [G0V932_NAUCC] or Naumovozyma_castellii@Seq_4084 or G0V666_NAUCC

56. alcohol dehydrogenase, (acetaldehyde to ethanol) (r_2115), EC 1.1.1.1
   acetaldehyde + H+ + NADH => ethanol + NAD  (cytoplasm)
   Genes: G0VK69_NAUCC or G0V788_NAUCC or G0VK69_NAUCC

57. alcohol dehydrogenase (ethanol to acetaldehyde) (r_0163), EC 1.1.1.1
   ethanol + NAD => acetaldehyde + H+ + NADH  (cytoplasm)
   Genes: G0VK69_NAUCC or G0V788_NAUCC or G0VK69_NAUCC

58. acetaldehyde dehydrogenase (r_2116), EC 1.2.1.3
   acetaldehyde + H2O + NAD => acetate + H+ + NADH  (cytoplasm)
   Genes: G0VCK2_NAUCC or G0VGL4_NAUCC or G0VJM5_NAUCC or G0VFZ0_NAUCC or G0VDN2_NAUCC

59. pyruvate kinase (No2) (r_0962No2)
   pmet_r_0962 + 1.1973e-06 prot_G0VFP1 => ATP + pyruvate  (cytoplasm)
   Genes: NCAS0E02380 [G0VFP1_NAUCC]

60. phosphoglycerate mutase (reversible) (arm) (arm_r_0893_REV)
   2-phospho-D-glyceric acid => pmet_r_0893_REV  (cytoplasm)
   Genes: G0VB23_NAUCC or G0VGV0_NAUCC

61. phosphoglycerate mutase (reversible) (No1) (r_0893_REVNo1)
   5.2411e-07 prot_G0VB23 + pmet_r_0893_REV => 3-phosphonato-D-glycerate(3-)  (cytoplasm)
   Genes: G0VB23_NAUCC

62. phosphoglycerate mutase (arm) (arm_r_0893)
   3-phosphonato-D-glycerate(3-) => pmet_r_0893  (cytoplasm)
   Genes: G0VB23_NAUCC or G0VGV0_NAUCC

63. phosphoglycerate mutase (No1) (r_0893No1)
   pmet_r_0893 + 5.2411e-07 prot_G0VB23 => 2-phospho-D-glyceric acid  (cytoplasm)
   Genes: G0VB23_NAUCC

64. phosphoglycerate mutase (No2) (r_0893No2)
   5.2411e-07 prot_G0VGV0 + pmet_r_0893 => 2-phospho-D-glyceric acid  (cytoplasm)
   Genes: G0VGV0_NAUCC

65. phosphoglycerate kinase (reversible) (No1) (r_0892_REVNo1)
   3-phosphonato-D-glycerate(3-) + ATP + 7.8468e-07 prot_G0VIH0 => 1,3-bisphospho-D-glycerate + ADP  (cytoplasm)
   Genes: NCAS0G03180 [G0VIH0_NAUCC]

66. diphosphoglyceromutase (No1) (r_0356No1)
   1,3-bisphospho-D-glycerate + 5.2411e-07 prot_G0VGV0 => 2,3-bisphospho-D-glyceric acid + H+  (cytoplasm)
   Genes: G0VGV0_NAUCC

67. diphosphoglyceromutase (reversible) (No1) (r_0356_REVNo1)
   2,3-bisphospho-D-glyceric acid + H+ + 5.2411e-07 prot_G0VGV0 => 1,3-bisphospho-D-glycerate  (cytoplasm)
   Genes: G0VGV0_NAUCC

68. phosphoglycerate kinase (No1) (r_0892No1)
   1,3-bisphospho-D-glycerate + ADP + 2.8842e-07 prot_G0VIH0 => 3-phosphonato-D-glycerate(3-) + ATP  (cytoplasm)
   Genes: NCAS0G03180 [G0VIH0_NAUCC]

69. glyceraldehyde-3-phosphate dehydrogenase (reversible) (arm) (arm_r_0486_REV)
   1,3-bisphospho-D-glycerate + H+ + NADH => pmet_r_0486_REV  (cytoplasm)
   Genes: G0VDX5_NAUCC or G0VDX5_NAUCC or G0VDX5_NAUCC or NCAS0F04110 [G0VHC2_NAUCC]

70. glyceraldehyde-3-phosphate dehydrogenase (reversible) (No1) (r_0486_REVNo1)
   3.7742e-06 prot_G0VDX5 + pmet_r_0486_REV => glyceraldehyde 3-phosphate + NAD + phosphate  (cytoplasm)
   Genes: G0VDX5_NAUCC

71. glyceraldehyde-3-phosphate dehydrogenase (arm) (arm_r_0486)
   glyceraldehyde 3-phosphate + NAD + phosphate => pmet_r_0486  (cytoplasm)
   Genes: G0VDX5_NAUCC or G0VDX5_NAUCC or G0VDX5_NAUCC or NCAS0F04110 [G0VHC2_NAUCC]

72. glyceraldehyde-3-phosphate dehydrogenase (No1) (r_0486No1)
   pmet_r_0486 + 9.5785e-06 prot_G0VDX5 => 1,3-bisphospho-D-glycerate + H+ + NADH  (cytoplasm)
   Genes: G0VDX5_NAUCC

73. glyceraldehyde-3-phosphate dehydrogenase (No2) (r_0486No2)
   pmet_r_0486 + 9.5785e-06 prot_G0VHC2 => 1,3-bisphospho-D-glycerate + H+ + NADH  (cytoplasm)
   Genes: G0VDX5_NAUCC

74. fructose-bisphosphate aldolase (reversible) (No1) (r_0450_REVNo1)
   dihydroxyacetone phosphate + glyceraldehyde 3-phosphate + 0.13889 prot_G0VJC3 => D-fructose 1,6-bisphosphate  (cytoplasm)
   Genes: G0VJC3_NAUCC

75. fructose-bisphosphatase (r_0449), EC 3.1.3.11
   D-fructose 1,6-bisphosphate + H2O => D-fructose 6-phosphate + phosphate  (cytoplasm)
   Genes: G0VKS4_NAUCC

76. phosphofructokinase (arm) (arm_r_0886)
   ATP + D-fructose 6-phosphate => pmet_r_0886  (cytoplasm)
   Genes: G0VGB3_NAUCC or G0VEM6_NAUCC

77. phosphofructokinase (No1) (r_0886No1)
   pmet_r_0886 + 7.7809e-07 prot_G0VGB3 => ADP + D-fructose 1,6-bisphosphate + H+  (cytoplasm)
   Genes: G0VGB3_NAUCC

78. fructose-bisphosphate aldolase (No1) (r_0450No1)
   D-fructose 1,6-bisphosphate + 4.3066e-06 prot_G0VJC3 => dihydroxyacetone phosphate + glyceraldehyde 3-phosphate  (cytoplasm)
   Genes: G0VJC3_NAUCC

79. triose-phosphate isomerase (No1) (r_1054No1)
   dihydroxyacetone phosphate + 5.5556e-07 prot_G0V834 => glyceraldehyde 3-phosphate  (cytoplasm)
   Genes: G0V834_NAUCC

80. triose-phosphate isomerase (reversible) (No1) (r_1054_REVNo1)
   glyceraldehyde 3-phosphate + 1.6633e-08 prot_G0V834 => dihydroxyacetone phosphate  (cytoplasm)
   Genes: G0V834_NAUCC

81. D-fructose 1-phosphate D-glyceraldehyde-3-phosphate-lyase (reversible) (No1) (r_0322_REVNo1)
   D-glyceraldehyde + dihydroxyacetone phosphate + 0.13889 prot_G0VJC3 => D-fructose 1-phosphate  (cytoplasm)
   Genes: G0VJC3_NAUCC

82. D-fructose 1-phosphate D-glyceraldehyde-3-phosphate-lyase (No1) (r_0322No1)
   D-fructose 1-phosphate + 4.5687e-05 prot_G0VJC3 => D-glyceraldehyde + dihydroxyacetone phosphate  (cytoplasm)
   Genes: G0VJC3_NAUCC

83. sedoheptulose 1,7-bisphosphate D-glyceraldehyde-3-phosphate-lyase (reversible) (No1) (r_0990_REVNo1)
   D-erythrose 4-phosphate + dihydroxyacetone phosphate + 0.13889 prot_G0VJC3 => sedoheptulose 1,7-bisphosphate  (cytoplasm)
   Genes: G0VJC3_NAUCC

84. sedoheptulose bisphosphatase (r_2126), EC 3.1.3.37
   sedoheptulose 1,7-bisphosphate => phosphate + sedoheptulose 7-phosphate  (cytoplasm)
   Genes: G0VAE6_NAUCC

85. phosphofructokinase (s7p) (arm) (arm_r_0887)
   ATP + sedoheptulose 7-phosphate => pmet_r_0887  (cytoplasm)
   Genes: G0VGB3_NAUCC or G0VEM6_NAUCC

86. phosphofructokinase (s7p) (No1) (r_0887No1)
   7.7809e-07 prot_G0VGB3 + pmet_r_0887 => ADP + H+ + sedoheptulose 1,7-bisphosphate  (cytoplasm)
   Genes: G0VGB3_NAUCC

87. sedoheptulose 1,7-bisphosphate D-glyceraldehyde-3-phosphate-lyase (No1) (r_0990No1)
   sedoheptulose 1,7-bisphosphate + 0.092593 prot_G0VJC3 => D-erythrose 4-phosphate + dihydroxyacetone phosphate  (cytoplasm)
   Genes: G0VJC3_NAUCC

88. phosphofructokinase (s7p) (No2) (r_0887No2)
   7.7809e-07 prot_G0VEM6 + pmet_r_0887 => ADP + H+ + sedoheptulose 1,7-bisphosphate  (cytoplasm)
   Genes: G0VEM6_NAUCC

89. phosphofructokinase (No2) (r_0886No2)
   pmet_r_0886 + 7.7809e-07 prot_G0VEM6 => ADP + D-fructose 1,6-bisphosphate + H+  (cytoplasm)
   Genes: G0VEM6_NAUCC

90. glucose-6-phosphate isomerase (reversible) (No1) (r_0467_REVNo1)
   D-fructose 6-phosphate + 4.2735e-07 prot_G0VBH6 => D-glucose 6-phosphate  (cytoplasm)
   Genes: G0VBH6_NAUCC

91. phosphoglucomutase (r_0888), EC 5.4.2.2
   D-glucose 6-phosphate => D-glucose 1-phosphate  (cytoplasm)
   Genes: G0VGL0_NAUCC or G0V6A1_NAUCC

92. phosphoglucomutase (reversible) (r_0888_REV), EC 5.4.2.2
   D-glucose 1-phosphate => D-glucose 6-phosphate  (cytoplasm)
   Genes: G0VGL0_NAUCC or G0V6A1_NAUCC

93. glucose-6-phosphate isomerase (No1) (r_0467No1)
   D-glucose 6-phosphate + 2.7778e-07 prot_G0VBH6 => D-fructose 6-phosphate  (cytoplasm)
   Genes: G0VBH6_NAUCC

94. glyceraldehyde-3-phosphate dehydrogenase (reversible) (No2) (r_0486_REVNo2)
   3.7742e-06 prot_G0VHC2 + pmet_r_0486_REV => glyceraldehyde 3-phosphate + NAD + phosphate  (cytoplasm)
   Genes: G0VDX5_NAUCC

95. phosphoglycerate mutase (reversible) (No2) (r_0893_REVNo2)
   5.2411e-07 prot_G0VGV0 + pmet_r_0893_REV => 3-phosphonato-D-glycerate(3-)  (cytoplasm)
   Genes: G0VGV0_NAUCC

96. acetyl-CoA synthetase nuclear (arm) (arm_r_0114)
   acetate + ATP + CoA => pmet_r_0114  (nucleus)
   Genes: G0V773_NAUCC or NCAS0C03040 [G0VCT4_NAUCC] or NCAS0B03240 [G0VBT2_NAUCC]

97. acetyl-CoA synthetase nuclear (No1) (r_0114No1)
   4.1708e-06 prot_G0V773 [cytoplasm] + pmet_r_0114 [nucleus] => acetyl-CoA [nucleus] + AMP [nucleus] + diphosphate [nucleus]
   Genes: G0V773_NAUCC

98. acetyl-CoA synthetase nuclear (No2) (r_0114No2)
   4.1708e-06 prot_G0VCT4 [cytoplasm] + pmet_r_0114 [nucleus] => acetyl-CoA [nucleus] + AMP [nucleus] + diphosphate [nucleus]
   Genes: NCAS0C03040 [G0VCT4_NAUCC]

99. acetyl-CoA synthetase nuclear (No3) (r_0114No3)
   4.1708e-06 prot_G0VBT2 [cytoplasm] + pmet_r_0114 [nucleus] => acetyl-CoA [nucleus] + AMP [nucleus] + diphosphate [nucleus]
   Genes: NCAS0B03240 [G0VBT2_NAUCC]

100. aldehyde dehydrogenase (2-phenylethanol, NAD) (arm) (arm_r_0169)
   H+ + NADH + phenylacetaldehyde => pmet_r_0169  (cytoplasm)
   Genes: G0V924_NAUCC or G0VK69_NAUCC or G0V788_NAUCC or G0VK69_NAUCC

101. aldehyde dehydrogenase (2-phenylethanol, NAD) (No1) (r_0169No1)
   8.0515e-06 prot_G0V924 + pmet_r_0169 => 2-phenylethanol + NAD  (cytoplasm)
   Genes: G0V924_NAUCC

102. aldehyde dehydrogenase (2-phenylethanol, NAD) (No2) (r_0169No2)
   8.0515e-06 prot_G0VK69 + pmet_r_0169 => 2-phenylethanol + NAD  (cytoplasm)
   Genes: G0VK69_NAUCC

103. aldehyde dehydrogenase (2-phenylethanol, NAD) (No3) (r_0169No3)
   8.0515e-06 prot_G0V788 + pmet_r_0169 => 2-phenylethanol + NAD  (cytoplasm)
   Genes: G0V788_NAUCC

104. formaldehyde dehydrogenase (No1) (r_0443No1)
   formaldehyde + glutathione + NAD + 3.1458e-06 prot_G0V924 => H+ + NADH + S-formylglutathione  (cytoplasm)
   Genes: G0V924_NAUCC

105. glycine cleavage system (No1) (r_0501No1)
   L-glycine [mitochondrion] + NAD [mitochondrion] + THF [mitochondrion] + 3.0899e-07 prot_G0V763 [cytoplasm] + 3.0899e-07 prot_G0V801 [cytoplasm] + 3.0899e-07 prot_G0VEH3 [cytoplasm] + 3.0899e-07 prot_G0VKJ3 [cytoplasm] => 5,10-methylenetetrahydrofolate [mitochondrion] + ammonium [mitochondrion] + CO2 [mitochondrion] + NADH [mitochondrion]
   Genes: G0V763_NAUCC and G0V801_NAUCC and NCAS0J00500 [G0VKJ3_NAUCC] and G0VEH3_NAUCC

106. hexokinase (D-fructose:ATP) (arm) (arm_r_0533)
   ATP + D-fructose => pmet_r_0533  (cytoplasm)
   Genes: Naumovozyma_castellii@Seq_1985 or G0VF23_NAUCC or G0VHB9_NAUCC

107. hexokinase (D-fructose:ATP) (No1) (r_0533No1)
   pmet_r_0533 + 4.9781e-06 prot_G0VF23 => ADP + D-fructose 6-phosphate + H+  (cytoplasm)
   Genes: G0VF23_NAUCC

108. hexokinase (D-fructose:ATP) (No2) (r_0533No2)
   pmet_r_0533 + 4.9781e-06 prot_G0VHB9 => ADP + D-fructose 6-phosphate + H+  (cytoplasm)
   Genes: G0VHB9_NAUCC

109. hexokinase (D-glucose:ATP) (arm) (arm_r_0534)
   ATP + D-glucose => pmet_r_0534  (cytoplasm)
   Genes: Naumovozyma_castellii@Seq_1985 or G0VF23_NAUCC or G0VHB9_NAUCC or G0VAV0_NAUCC or G0V558_NAUCC

110. hexokinase (D-glucose:ATP) (No1) (r_0534No1)
   4.9781e-06 prot_G0VF23 + pmet_r_0534 => ADP + D-glucose 6-phosphate + H+  (cytoplasm)
   Genes: G0VF23_NAUCC

111. hexokinase (D-glucose:ATP) (No2) (r_0534No2)
   4.9781e-06 prot_G0VHB9 + pmet_r_0534 => ADP + D-glucose 6-phosphate + H+  (cytoplasm)
   Genes: G0VHB9_NAUCC

112. hexokinase (D-glucose:ATP) (No3) (r_0534No3)
   pmet_r_0534 + 4.9781e-06 prot_G0VAV0 => ADP + D-glucose 6-phosphate + H+  (cytoplasm)
   Genes: G0VAV0_NAUCC

113. hexokinase (D-glucose:ATP) (No4) (r_0534No4)
   pmet_r_0534 + 4.9781e-06 prot_G0V558 => ADP + D-glucose 6-phosphate + H+  (cytoplasm)
   Genes: G0V558_NAUCC

114. hexokinase (D-mannose:ATP) (arm) (arm_r_0535)
   ATP + D-mannose => pmet_r_0535  (cytoplasm)
   Genes: Naumovozyma_castellii@Seq_1985 or G0VF23_NAUCC or G0VHB9_NAUCC

115. hexokinase (D-mannose:ATP) (No1) (r_0535No1)
   4.9781e-06 prot_G0VF23 + pmet_r_0535 => ADP + D-mannose 6-phosphate + H+  (cytoplasm)
   Genes: G0VF23_NAUCC

116. hexokinase (D-mannose:ATP) (No2) (r_0535No2)
   4.9781e-06 prot_G0VHB9 + pmet_r_0535 => ADP + D-mannose 6-phosphate + H+  (cytoplasm)
   Genes: G0VHB9_NAUCC

117. pyruvate dehydrogenase (No1) (r_0961No1)
   CoA [mitochondrion] + NAD [mitochondrion] + pyruvate [mitochondrion] + 3.9739e-06 prot_G0VKJ3 [cytoplasm] + 3.9739e-06 prot_G0V725 [cytoplasm] + 3.9739e-06 prot_G0V9G1 [cytoplasm] + 3.9739e-06 prot_G0VIE2 [cytoplasm] + 3.9739e-06 prot_G0VIX5 [cytoplasm] => acetyl-CoA [mitochondrion] + CO2 [mitochondrion] + NADH [mitochondrion]
   Genes: G0VIX5_NAUCC and G0V9G1_NAUCC and NCAS0J00500 [G0VKJ3_NAUCC] and G0V725_NAUCC and G0VIE2_NAUCC

118. tetrahydrofolate aminomethyltransferase (No1) (r_1030No1)
   5,10-methenyl-THF [mitochondrion] + H2O [mitochondrion] + 3.0899e-07 prot_G0V763 [cytoplasm] + 3.0899e-07 prot_G0V801 [cytoplasm] + 3.0899e-07 prot_G0VEH3 [cytoplasm] + 3.0899e-07 prot_G0VKJ3 [cytoplasm] => 5-formyltetrahydrofolic acid [mitochondrion] + H+ [mitochondrion]
   Genes: G0V763_NAUCC and G0V801_NAUCC and NCAS0J00500 [G0VKJ3_NAUCC] and G0VEH3_NAUCC

119. phosphopentomutase (r_0907), EC 5.4.2.2, 5.4.2.7
   alpha-D-ribose 1-phosphate(2-) => ribose-5-phosphate  (cytoplasm)
   Genes: G0VGL0_NAUCC or G0V6A1_NAUCC or G0VC24_NAUCC

120. phosphopentomutase (reversible) (r_0907_REV), EC 5.4.2.2, 5.4.2.7
   ribose-5-phosphate => alpha-D-ribose 1-phosphate(2-)  (cytoplasm)
   Genes: G0VGL0_NAUCC or G0V6A1_NAUCC or G0VC24_NAUCC

121. UDPglucose 4-epimerase (r_1070), EC 5.1.3.2, 5.1.3.3
   UDP-D-glucose => UDP-D-galactose  (cytoplasm)
   Genes: G0VFH1_NAUCC

122. UDPglucose 4-epimerase (reversible) (r_1070_REV), EC 5.1.3.2, 5.1.3.3
   UDP-D-galactose => UDP-D-glucose  (cytoplasm)
   Genes: G0VFH1_NAUCC

123. glycine-cleavage complex (lipoamide) (No1) (r_0504No1)
   H+ [mitochondrion] + L-glycine [mitochondrion] + lipoamide [mitochondrion] + 4.2801e-07 prot_G0V763 [cytoplasm] + 4.2801e-07 prot_G0V801 [cytoplasm] + 4.2801e-07 prot_G0VEH3 [cytoplasm] + 4.2801e-07 prot_G0VKJ3 [cytoplasm] => CO2 [mitochondrion] + S(8)-aminomethyldihydrolipoamide [mitochondrion]
   Genes: G0V763_NAUCC and G0V801_NAUCC and NCAS0J00500 [G0VKJ3_NAUCC] and G0VEH3_NAUCC

124. glycine-cleavage system (lipoamide) (No1) (r_0509No1)
   S(8)-aminomethyldihydrolipoamide [mitochondrion] + THF [mitochondrion] + 3.0899e-07 prot_G0V763 [cytoplasm] + 3.0899e-07 prot_G0V801 [cytoplasm] + 3.0899e-07 prot_G0VEH3 [cytoplasm] + 3.0899e-07 prot_G0VKJ3 [cytoplasm] => 5,10-methylenetetrahydrofolate [mitochondrion] + ammonium [mitochondrion] + dihydrolipoamide [mitochondrion]
   Genes: G0V763_NAUCC and G0V801_NAUCC and NCAS0J00500 [G0VKJ3_NAUCC] and G0VEH3_NAUCC

125. glycine-cleavage complex (lipoamide) (arm) (arm_r_0505)
   dihydrolipoamide + NAD => pmet_r_0505  (mitochondrion)
   Genes: (G0V763_NAUCC and G0V801_NAUCC and NCAS0J00500 [G0VKJ3_NAUCC] and G0VEH3_NAUCC) or (G0VBW9_NAUCC and NCAS0J00500 [G0VKJ3_NAUCC] and G0V9W9_NAUCC)

126. glycine-cleavage complex (lipoamide) (No1) (r_0505No1)
   3.0899e-07 prot_G0V763 [cytoplasm] + 3.0899e-07 prot_G0V801 [cytoplasm] + 3.0899e-07 prot_G0VEH3 [cytoplasm] + 3.0899e-07 prot_G0VKJ3 [cytoplasm] + pmet_r_0505 [mitochondrion] => H+ [mitochondrion] + lipoamide [mitochondrion] + NADH [mitochondrion]
   Genes: G0V763_NAUCC and G0V801_NAUCC and NCAS0J00500 [G0VKJ3_NAUCC] and G0VEH3_NAUCC

127. oxoglutarate dehydrogenase (lipoamide) (No1) (r_0832No1)
   2-oxoglutarate [mitochondrion] + H+ [mitochondrion] + lipoamide [mitochondrion] + 4.2801e-07 prot_G0VKJ3 [cytoplasm] + 4.2801e-07 prot_G0V9W9 [cytoplasm] + 4.2801e-07 prot_G0VBW9 [cytoplasm] => CO2 [mitochondrion] + S(8)-succinyldihydrolipoamide [mitochondrion]
   Genes: G0VBW9_NAUCC and NCAS0J00500 [G0VKJ3_NAUCC] and G0V9W9_NAUCC

128. oxoglutarate dehydrogenase (dihydrolipoamide S-succinyltransferase) (No1) (r_0831No1)
   CoA [mitochondrion] + S(8)-succinyldihydrolipoamide [mitochondrion] + 3.0899e-07 prot_G0VKJ3 [cytoplasm] + 3.0899e-07 prot_G0V9W9 [cytoplasm] + 3.0899e-07 prot_G0VBW9 [cytoplasm] => dihydrolipoamide [mitochondrion] + succinyl-CoA [mitochondrion]
   Genes: G0VBW9_NAUCC and NCAS0J00500 [G0VKJ3_NAUCC] and G0V9W9_NAUCC

129. glycine-cleavage complex (lipoamide) (No2) (r_0505No2)
   3.0899e-07 prot_G0VKJ3 [cytoplasm] + pmet_r_0505 [mitochondrion] + 3.0899e-07 prot_G0V9W9 [cytoplasm] + 3.0899e-07 prot_G0VBW9 [cytoplasm] => H+ [mitochondrion] + lipoamide [mitochondrion] + NADH [mitochondrion]
   Genes: G0VBW9_NAUCC and NCAS0J00500 [G0VKJ3_NAUCC] and G0V9W9_NAUCC

130. glycine-cleavage complex (lipoylprotein) (No1) (r_0506No1)
   H+ [mitochondrion] + L-glycine [mitochondrion] + lipoylprotein [mitochondrion] + 3.0899e-07 prot_G0V763 [cytoplasm] + 3.0899e-07 prot_G0V801 [cytoplasm] + 3.0899e-07 prot_G0VEH3 [cytoplasm] + 3.0899e-07 prot_G0VKJ3 [cytoplasm] => CO2 [mitochondrion] + S(8)-aminomethyldihydrolipoylprotein [mitochondrion]
   Genes: G0V763_NAUCC and G0V801_NAUCC and NCAS0J00500 [G0VKJ3_NAUCC] and G0VEH3_NAUCC

131. glycine-cleavage complex (lipoylprotein) (No1) (r_0507No1)
   S(8)-aminomethyldihydrolipoylprotein [mitochondrion] + THF [mitochondrion] + 3.0899e-07 prot_G0V763 [cytoplasm] + 3.0899e-07 prot_G0V801 [cytoplasm] + 3.0899e-07 prot_G0VEH3 [cytoplasm] + 3.0899e-07 prot_G0VKJ3 [cytoplasm] => 5,10-methylenetetrahydrofolate [mitochondrion] + ammonium [mitochondrion] + dihydrolipoylprotein [mitochondrion]
   Genes: G0V763_NAUCC and G0V801_NAUCC and NCAS0J00500 [G0VKJ3_NAUCC] and G0VEH3_NAUCC

132. glycine-cleavage complex (lipoylprotein) (No1) (r_0508No1)
   dihydrolipoylprotein [mitochondrion] + NAD [mitochondrion] + 3.0899e-07 prot_G0V763 [cytoplasm] + 3.0899e-07 prot_G0V801 [cytoplasm] + 3.0899e-07 prot_G0VEH3 [cytoplasm] + 3.0899e-07 prot_G0VKJ3 [cytoplasm] => H+ [mitochondrion] + lipoylprotein [mitochondrion] + NADH [mitochondrion]
   Genes: G0V763_NAUCC and G0V801_NAUCC and NCAS0J00500 [G0VKJ3_NAUCC] and G0VEH3_NAUCC

Genes: G0VDV7_NAUCC, NCAS0A14240, Naumovozyma_castellii@Seq_4084, G0V666_NAUCC, G0VK69_NAUCC, G0V788_NAUCC, NCAS0C03020, NCAS0D01220, G0VJ37_NAUCC, G0VGL4_NAUCC, G0VDN2_NAUCC, G0VCK2_NAUCC, G0VJM5_NAUCC, G0VFZ0_NAUCC, NCAS0C05630, G0VDS4_NAUCC, G0VKS4_NAUCC, G0V5Y5_NAUCC, G0VGL0_NAUCC, G0V6A1_NAUCC, G0VC24_NAUCC, G0VFH1_NAUCC, G0VAE6_NAUCC, G0V773_NAUCC, NCAS0C03040, NCAS0B03240, G0V924_NAUCC, G0VJC3_NAUCC, G0VGV0_NAUCC, G0VBH6_NAUCC, G0VDX5_NAUCC, NCAS0F04110, G0V763_NAUCC, G0V801_NAUCC, NCAS0J00500, G0VEH3_NAUCC, G0VBW9_NAUCC, G0V9W9_NAUCC, Naumovozyma_castellii@Seq_1985, G0VF23_NAUCC, G0VHB9_NAUCC, G0VAV0_NAUCC, G0V558_NAUCC, G0VGB3_NAUCC, G0VEM6_NAUCC, NCAS0G03180, G0VB23_NAUCC, G0VIX5_NAUCC, G0V9G1_NAUCC, G0V725_NAUCC, G0VIE2_NAUCC, KPYK_NAUCC, NCAS0E02380, G0V834_NAUCC